Pathway: Lipoic acid metabolism - Aminipila terrae
KEGG pathway amic00785
Organism: Aminipila terrae (Prokaryotes > Bacteria > Clostridia > Aminipila)
The steps and any description are KEGG's general ones. This genome's genes are matched to them by orthology.
Class: Metabolism > Metabolism of cofactors and vitamins

## Reactions
* Enzyme N6-(dihydrolipoyl)lysine <=> Enzyme N6-(lipoyl)lysine. Enzyme N6-(dihydrolipoyl)lysine + NAD+ <=> Enzyme N6-(lipoyl)lysine + NADH + H+ (R07618, EC 1.8.1.4). Catalysed by dihydrolipoyl dehydrogenase: lpdA (Ami3637_00280).
* Dihydrolipoylprotein <=> Lipoylprotein. Dihydrolipoylprotein + NAD+ <=> Lipoylprotein + NADH + H+ (R03815, EC 1.8.1.4). Catalysed by dihydrolipoyl dehydrogenase: lpdA.
* (R)-Lipoate => Lipoyl-AMP. ATP + (R)-Lipoate <=> Diphosphate + Lipoyl-AMP (R07770, EC 6.3.1.20). Catalysed by lipoate---protein ligase: Ami3637_00275.
* Octanoic acid => [Lipoyl-carrier protein E2]-N6-octanoyl-L-lysine. ATP + Octanoic acid + Lipoyl-carrier protein E2 <=> [Lipoyl-carrier protein E2]-N6-octanoyl-L-lysine + AMP + Diphosphate (R12429, EC 6.3.1.20). Catalysed by lipoate---protein ligase: Ami3637_00275.
* (R)-Lipoate => Lipoylprotein. ATP + (R)-Lipoate + Glycine cleavage system H <=> Lipoylprotein + AMP + Diphosphate (R12433, EC 6.3.1.20). Catalysed by lipoate---protein ligase: Ami3637_00275.
* Dihydrolipoate => Dihydrolipoyl-AMP. ATP + Dihydrolipoate <=> Dihydrolipoyl-AMP + Diphosphate (R12434). Catalysed by lipoate---protein ligase: Ami3637_00275.
* (R)-Lipoate => Enzyme N6-(lipoyl)lysine. ATP + (R)-Lipoate + Lipoyl-carrier protein E2 <=> Enzyme N6-(lipoyl)lysine + AMP + Diphosphate (R12449, EC 6.3.1.20). Catalysed by lipoate---protein ligase: Ami3637_00275.

## Modules complete in this genome
* Pyruvate oxidation, pyruvate => acetyl-CoA (M00307)
